S-adenosyl-L-methionine biosynthesis in Culicoidibacter larvae

Class: Amino-acid biosynthesis. Proteins placed by automatic annotation (unreviewed entries).

Sub-pathway: S-adenosyl-L-methionine from L-methionine
Step 1 of 1: methionine adenosyltransferase (EC 2.5.1.6). Genes: metK (FEZ08_08825, A0A5R8QA61)
  L-methionine + ATP + H2O = S-adenosyl-L-methionine + phosphate + diphosphate [RHEA:21080]

Not placed at a step:
Other members. Genes: FEZ08_04590 (A0A5R8QF91)
